One subsystem of AGORA2 Fenollaria timonensis GD5, a genome-scale metabolic model of Fenollaria timonensis GD5, version 2.01: 10 reactions and 6 genes.

1. NAD Kinase, EC 2.7.1.23
   ATP + Nicotinamide adenine dinucleotide → ADP + proton + Nicotinamide adenine dinucleotide phosphate  (cytosol)
   Genes: BN3004_RS04800
   Rhea 18632; KEGG R00104; MetaNetX MNXR101882

2. NAD kinase (dTTP), EC 2.7.1.23
   dTTP + Nicotinamide adenine dinucleotide → dTDP + proton + Nicotinamide adenine dinucleotide phosphate  (cytosol)
   Genes: BN3004_RS04800
   MetaNetX MNXR94325

3. nicotinamide-nucleotide adenylyltransferase, EC 2.7.7.1, 2.7.7.18
   ATP + proton + NMN → Nicotinamide adenine dinucleotide + Diphosphate  (cytosol)
   Genes: BN3004_RS07250
   Rhea 21363; KEGG R00137; MetaNetX MNXR95841

4. NADH peroxidase
   Hydrogen peroxide + proton + Nicotinamide adenine dinucleotide - reduced → 2 Water + Nicotinamide adenine dinucleotide  (cytosol)
   Genes: BN3004_RS03740

5. NAD synthase (nh3), EC 6.3.1.5, 6.3.5.1
   ATP + Deamino-NAD+ + Ammonium → AMP + proton + Nicotinamide adenine dinucleotide + Diphosphate  (cytosol)
   Genes: BN3004_RS05465
   Rhea 21191; KEGG R00189; MetaNetX MNXR101897

6. nicotinic acid mononucleotide pyrophosphorylase, EC 6.3.4.21
   ATP + Water + Nicotinate + 5-Phospho-alpha-D-ribose 1-diphosphate → ADP + Nicotinate D-ribonucleotide + hydrogenphosphate + Diphosphate  (cytosol)
   Genes: BN3004_RS03115

7. Nicotinate-Nucleotide Adenylyltransferase, EC 2.7.7.1, 2.7.7.18
   ATP + proton + Nicotinate D-ribonucleotide → Deamino-NAD+ + Diphosphate  (cytosol)
   Genes: BN3004_RS07250
   Rhea 22863; KEGG R03005; MetaNetX MNXR101978

8. Nicotinate-nucleotide dimethylbenzimidazole phosphoribosyltransferase, EC 2.4.2.21
   5,6-Dimethylbenzimidazole + Nicotinate D-ribonucleotide → N1-(5-Phospho-alpha-D-ribosyl)-5,6-dimethylbenzimidazole + proton + Nicotinate  (cytosol)
   MetaNetX MNXR3837

9. NAPRTase, EC 2.4.2.11
   proton + Nicotinate + 5-Phospho-alpha-D-ribose 1-diphosphate → Nicotinate D-ribonucleotide + Diphosphate  (cytosol)
   Genes: BN3004_RS03115
   MetaNetX MNXR101910

10. Nicotinate D-Ribonucleotide Phosphohydrolase, EC 3.1.3.-, 3.1.3.5
   Water + Nicotinate D-ribonucleotide → Nicotinate D-ribonucleoside + hydrogenphosphate  (cytosol)
   Genes: BN3004_RS00545
   Rhea 30938; KEGG R03346; MetaNetX MNXR102027

Genes: BN3004_RS04800, BN3004_RS05465, BN3004_RS03115, BN3004_RS07250, BN3004_RS03740, BN3004_RS00545

Subsystem: NAD metabolism